Mureine biosynthesis in Caldimonas brevitalea DSM 7029

Genome GCF_001017435.1 (Betaproteobacteria); 11 of 11 orthologous groups present.

- MurA, UDP-N-acetylglucosamine enolpyruvyl transferase (COG0766; EC 2.5.1.7): AAW51_RS23200 (WP_047196510.1, 420 aa)
- MurB, UDP-N-acetylmuramate dehydrogenase (COG0812; 1.3.1.98): AAW51_RS18945 (WP_047195851.1, 338 aa)
- MurC, UDP-N-acetylmuramate-alanine ligase (COG0773; EC 6.3.2.8): AAW51_RS05330 (WP_047193770.1, 450 aa), AAW51_RS05885 (WP_047193863.1, 471 aa)
- MurD, UDP-N-acetylmuramoylalanine-D-glutamate ligase (COG0771; EC 6.3.2.9): AAW51_RS05870 (WP_047193860.1, 678 aa)
- MurE, UDP-N-acetylmuramyl tripeptide synthase (COG0769; EC 6.3.2.13): AAW51_RS05810 (WP_047193851.1, 898 aa), AAW51_RS05855 (WP_047193857.1, 504 aa), AAW51_RS18095 (WP_047195713.1, 870 aa), AAW51_RS18100 (WP_083438399.1, 735 aa)
- MurF, UDP-N-acetylmuramyl pentapeptide synthase (COG0770; EC 6.3.2.10): AAW51_RS05860 (WP_083438660.1, 470 aa)
- Rfe, UDP-N-acetylmuramyl pentapeptide phosphotransferase/UDP-N-acetylglucosamine-1-phosphate transferase (COG0472; EC 2.7.8.13): AAW51_RS05865 (WP_047193859.1, 392 aa)
- MurG, UDP-N-acetylglucosamine:LPS N-acetylglucosamine transferase (COG0707; EC 2.4.1.227): AAW51_RS05880 (WP_047193862.1, 367 aa)
- MurI, Glutamate racemase (COG0796; EC 5.1.1.3): AAW51_RS09575 (WP_047194429.1, 270 aa)
- DdlA, D-alanine-D-alanine ligase (COG1181; EC 6.3.2.4): AAW51_RS05810 (WP_047193851.1, 898 aa), AAW51_RS05890 (WP_047193864.1, 318 aa), AAW51_RS18095 (WP_047195713.1, 870 aa), AAW51_RS18100 (WP_083438399.1, 735 aa), AAW51_RS26135 (WP_047196961.1, 328 aa)
- Alr, Alanine racemase (COG0787; EC 5.1.1.1): AAW51_RS26655 (WP_047197040.1, 369 aa)
